CDP-diacylglycerol biosynthesis in Artemisia annua

Class: Phospholipid metabolism. Proteins placed by automatic annotation (unreviewed entries).

Sub-pathway: CDP-diacylglycerol from sn-glycerol 3-phosphate
Step 1 of 3: glycerol-3-phosphate 1-O-acyltransferase (EC 2.3.1.15). Genes: CTI12_AA534810 (A0A2U1L3F5), CTI12_AA495000 (A0A2U1LG68)
  sn-glycerol 3-phosphate + an acyl-CoA = a 1-acyl-sn-glycero-3-phosphate + CoA [RHEA:15325]
Step 2 of 3: 1-acylglycerol-3-phosphate O-acyltransferase (EC 2.3.1.51). Genes: CTI12_AA382480 (A0A2U1MG86), CTI12_AA282250 (A0A2U1ND91), CTI12_AA227400 (A0A2U1NTU3), CTI12_AA229660 (A0A2U1NTX5), CTI12_AA197670 (A0A2U1P3N6), CTI12_AA086620 (A0A2U1PA21), CTI12_AA168650 (A0A2U1PCF4)
  a 1-acyl-sn-glycero-3-phosphate + an acyl-CoA = a 1,2-diacyl-sn-glycero-3-phosphate + CoA [RHEA:19709]
Step 3 of 3: phosphatidate cytidylyltransferase (EC 2.7.7.41). Genes: CTI12_AA385920 (A0A2U1MFK8), CTI12_AA300580 (A0A2U1N6U2), CTI12_AA277380 (A0A2U1NE18), CTI12_AA151920 (A0A2U1PHQ0)
  a 1,2-diacyl-sn-glycero-3-phosphate + CTP + H(+) = a CDP-1,2-diacyl-sn-glycerol + diphosphate [RHEA:16229]

Not placed at a step:
Other members. Genes: CTI12_AA567210 (A0A2U1KRC1), CTI12_AA045040 (A0A2U1QD65)
